LPS lipid A biosynthesis in Idiomarina fontislapidosi

Class: Bacterial outer membrane biogenesis. Proteins placed by automatic annotation (unreviewed entries).

Member: UDP-N-acetylglucosamine diphosphorylase (EC 2.7.7.23); glucosamine-1-phosphate N-acetyltransferase (EC 2.3.1.157). Genes: glmU (CWE25_12250, A0A432XP89)
  N-acetyl-alpha-D-glucosamine 1-phosphate + UTP + H(+) = UDP-N-acetyl-alpha-D-glucosamine + diphosphate [RHEA:13509]
  alpha-D-glucosamine 1-phosphate + acetyl-CoA = N-acetyl-alpha-D-glucosamine 1-phosphate + CoA + H(+) [RHEA:13725]
Member: UDP-3-O-(3-hydroxymyristoyl)glucosamine N-acyltransferase (EC 2.3.1.191). Genes: lpxD (CWE25_01770, A0A432YBH4)
  a UDP-3-O-[(3R)-3-hydroxyacyl]-alpha-D-glucosamine + a (3R)-hydroxyacyl-[ACP] = a UDP-2-N,3-O-bis[(3R)-3-hydroxyacyl]-alpha-D-glucosamine + holo-[ACP] + H(+) [RHEA:53836]
Member: lipid-A-disaccharide synthase (EC 2.4.1.182). Genes: lpxB (CWE25_01785, A0A432YBH3)
  a lipid X + a UDP-2-N,3-O-bis[(3R)-3-hydroxyacyl]-alpha-D-glucosamine = a lipid A disaccharide + UDP + H(+) [RHEA:67828]
